Organism: Mycobacterium helveticum. Proteins placed by automatic annotation (unreviewed entries).

Member: molybdopterin molybdotransferase (EC 2.10.1.1). Genes: FPZ47_09775 (A0A557XW98), FPZ47_02870 (A0A557XZY9)
  adenylyl-molybdopterin + molybdate = Mo-molybdopterin + AMP + H(+) [RHEA:35047]
Member: GTP 3',8-cyclase (EC 4.1.99.22). Genes: moaA (FPZ47_11055, A0A557XUU5)
  GTP + AH2 + S-adenosyl-L-methionine = (8S)-3',8-cyclo-7,8-dihydroguanosine 5'-triphosphate + 5'-deoxyadenosine + L-methionine + A + H(+) [RHEA:49576]
Member: cyclic pyranopterin monophosphate synthase (EC 4.6.1.17). Genes: moaC (FPZ47_13105, A0A557XSF4)
  (8S)-3',8-cyclo-7,8-dihydroguanosine 5'-triphosphate = cyclic pyranopterin phosphate + diphosphate [RHEA:49580]

Pathway: molybdopterin biosynthesis (cofactor biosynthesis) in Mycobacterium helveticum.
